Nitrogen metabolism - Paenibacillus woosongensis
KEGG pathway pwn00910
Organism: Paenibacillus woosongensis (Prokaryotes > Bacteria > Bacilli > Paenibacillus)
The steps and any description are KEGG's general ones. This genome's genes are matched to them by orthology.
Class: Metabolism > Energy metabolism

## Assimilatory nitrate reduction, nitrate => ammonia (module M00531, partly present)
1. Nitrate => Nitrite. Reaction R00791 or R00794 or R00796 or R00798. No gene is listed for this step.
2. Nitrite => Ammonia. Ammonia + 3 NAD+ + 2 H2O <=> Nitrite + 3 NADH + 3 H+ (R00787, EC 1.7.1.4). Catalysed by nitrite reductase [NAD(P)H] small subunit: nirD (QNH46_15240); nitrite reductase [NAD(P)H] large subunit: nirB (QNH46_15245). Alternatively: Ammonia + 3 NADP+ + 2 H2O <=> Nitrite + 3 NADPH + 3 H+ (R00789, EC 1.7.1.4). Catalysed by nitrite reductase [NAD(P)H] small subunit: nirD; nitrite reductase [NAD(P)H] large subunit: nirB.

## Further reactions
Ammonia => L-Glutamine. ATP + L-Glutamate + Ammonia <=> ADP + Orthophosphate + L-Glutamine (R00253, EC 6.3.1.2). Catalysed by glutamine synthetase: glnA (QNH46_13445).
L-Glutamate <=> Ammonia. L-Glutamate + NADP+ + H2O <=> 2-Oxoglutarate + Ammonia + NADPH + H+ (R00248, EC 1.4.1.4). Catalysed by glutamate dehydrogenase (NADP+): gdhA (QNH46_22840).
CO2 => HCO3-. HCO3- + H+ <=> CO2 + H2O (R10092, EC 4.2.1.1). Catalysed by carbonic anhydrase: QNH46_13550.
Hydroxylamine => Ammonia. Ammonia + NAD+ + H2O <=> Hydroxylamine + NADH + H+ (R00143, EC 1.7.99.1). Catalysed by hydroxylamine reductase: hcp (QNH46_17395).
